A KEGG organism pathway
Organism: Rahnella inusitata (Prokaryotes > Bacteria > Enterobacteria > Rahnella)
Derived from the reference map by orthology, which does not show that the pathway is active here.

[Reaction sequence 1]
1. L-Aspartate => 4-Phospho-L-aspartate. ATP + L-Aspartate <=> ADP + 4-Phospho-L-aspartate (R00480, EC 2.7.2.4). Catalysed by aspartate kinase: lysC (I2123_00145); bifunctional aspartokinase / homoserine dehydrogenase 1: thrA (I2123_20545); bifunctional aspartokinase / homoserine dehydrogenase 2: I2123_01135.
2. 4-Phospho-L-aspartate => L-Aspartate 4-semialdehyde. L-Aspartate 4-semialdehyde + Orthophosphate + NADP+ <=> 4-Phospho-L-aspartate + NADPH + H+ (R02291, EC 1.2.1.11). Catalysed by aspartate-semialdehyde dehydrogenase: asd (I2123_03340).
3. L-Aspartate 4-semialdehyde => (2S,4S)-4-Hydroxy-2,3,4,5-tetrahydrodipicolinate. L-Aspartate 4-semialdehyde + Pyruvate <=> (2S,4S)-4-Hydroxy-2,3,4,5-tetrahydrodipicolinate + H2O (R10147, EC 4.3.3.7). Catalysed by 4-hydroxy-tetrahydrodipicolinate synthase: dapA (I2123_10570), I2123_14265, dapA (I2123_18280), I2123_23285.
4. (2S,4S)-4-Hydroxy-2,3,4,5-tetrahydrodipicolinate => 2,3,4,5-Tetrahydrodipicolinate. 2,3,4,5-Tetrahydrodipicolinate + NAD+ + H2O <=> (2S,4S)-4-Hydroxy-2,3,4,5-tetrahydrodipicolinate + NADH + H+ (R04198, EC 1.17.1.8). Catalysed by 4-hydroxy-tetrahydrodipicolinate reductase: dapB (I2123_20425). Alternatively: 2,3,4,5-Tetrahydrodipicolinate + NADP+ + H2O <=> (2S,4S)-4-Hydroxy-2,3,4,5-tetrahydrodipicolinate + NADPH + H+ (R04199, EC 1.17.1.8). Catalysed by 4-hydroxy-tetrahydrodipicolinate reductase: dapB.
5. 2,3,4,5-Tetrahydrodipicolinate => N-Succinyl-2-L-amino-6-oxoheptanedioate. Succinyl-CoA + 2,3,4,5-Tetrahydrodipicolinate + H2O <=> CoA + N-Succinyl-2-L-amino-6-oxoheptanedioate (R04365, EC 2.3.1.117). Catalysed by 2,3,4,5-tetrahydropyridine-2,6-dicarboxylate N-succinyltransferase: dapD (I2123_06280).
6. N-Succinyl-2-L-amino-6-oxoheptanedioate <=> N-Succinyl-LL-2,6-diaminoheptanedioate. N-Succinyl-LL-2,6-diaminoheptanedioate + 2-Oxoglutarate <=> N-Succinyl-2-L-amino-6-oxoheptanedioate + L-Glutamate (R04475, EC 2.6.1.17). Catalysed by acetylornithine/N-succinyldiaminopimelate aminotransferase: I2123_03285.
7. N-Succinyl-LL-2,6-diaminoheptanedioate => LL-2,6-Diaminoheptanedioate. N-Succinyl-LL-2,6-diaminoheptanedioate + H2O <=> Succinate + LL-2,6-Diaminoheptanedioate (R02734, EC 3.5.1.18). Catalysed by succinyl-diaminopimelate desuccinylase: dapE (I2123_18235), I2123_24440.
8. LL-2,6-Diaminoheptanedioate <=> meso-2,6-Diaminoheptanedioate (R02735, EC 5.1.1.7). Catalysed by diaminopimelate epimerase: dapF (I2123_00800), dapF (I2123_10940).
9. meso-2,6-Diaminoheptanedioate => L-Lysine. meso-2,6-Diaminoheptanedioate <=> L-Lysine + CO2 (R00451, EC 4.1.1.20). Catalysed by diaminopimelate decarboxylase: lysA (I2123_06055).

[Further reactions]
- meso-2,6-Diaminoheptanedioate => UDP-N-acetylmuramoyl-L-alanyl-gamma-D-glutamyl-meso-2,6-diaminopimelate. ATP + UDP-N-acetylmuramoyl-L-alanyl-D-glutamate + meso-2,6-Diaminoheptanedioate <=> ADP + Orthophosphate + UDP-N-acetylmuramoyl-L-alanyl-gamma-D-glutamyl-meso-2,6-diaminopimelate (R02788, EC 6.3.2.13). Catalysed by UDP-N-acetylmuramoyl-L-alanyl-D-glutamate--2,6-diaminopimelate ligase: murE (I2123_20225).
- UDP-N-acetylmuramoyl-L-alanyl-gamma-D-glutamyl-meso-2,6-diaminopimelate => UDP-N-acetylmuramoyl-L-alanyl-D-glutamyl-6-carboxy-L-lysyl-D-alanyl-D-alanine. ATP + UDP-N-acetylmuramoyl-L-alanyl-gamma-D-glutamyl-meso-2,6-diaminopimelate + D-Alanyl-D-alanine <=> ADP + Orthophosphate + UDP-N-acetylmuramoyl-L-alanyl-D-glutamyl-6-carboxy-L-lysyl-D-alanyl-D-alanine (R04617, EC 6.3.2.10). Catalysed by UDP-N-acetylmuramoyl-tripeptide--D-alanyl-D-alanine ligase: murF (I2123_20220).
- L-Homoserine <=> L-Aspartate 4-semialdehyde. L-Homoserine + NAD+ <=> L-Aspartate 4-semialdehyde + NADH + H+ (R01773, EC 1.1.1.3). Catalysed by bifunctional aspartokinase / homoserine dehydrogenase 1: thrA; bifunctional aspartokinase / homoserine dehydrogenase 2: I2123_01135.
- L-Homoserine <=> L-Aspartate 4-semialdehyde. L-Homoserine + NADP+ <=> L-Aspartate 4-semialdehyde + NADPH + H+ (R01775, EC 1.1.1.3). Catalysed by bifunctional aspartokinase / homoserine dehydrogenase 1: thrA; bifunctional aspartokinase / homoserine dehydrogenase 2: I2123_01135.

This pathway is Lysine biosynthesis - Rahnella inusitata.
KEGG pathway riu00300
Class: Metabolism > Amino acid metabolism

[Modules complete in this genome]
- Lysine biosynthesis, succinyl-DAP pathway, aspartate => lysine (M00016)
